Cell cycle organisation > germline development > gamete fusion
Tripterygium wilfordii, MapMan bin assignment (PLAZA 5.0)

Identifier: 13.7.2
Parent bin: Cell cycle organisation > germline development
Child terms with annotated genes: Cell cycle organisation > germline development > gamete fusion > gamete membrane fusogen (HAP2) (1); Cell cycle organisation > germline development > gamete fusion > gamete fusion factor (DMP8-9) (1); Cell cycle organisation > germline development > gamete fusion > gamete adhesion factor (GEX2) (1); Cell cycle organisation > germline development > gamete fusion > gamete interaction factor (EC1) (4)

Cell cycle organisation > germline development > gamete fusion > gamete membrane fusogen (HAP2) (1):
TWI15G0275

Cell cycle organisation > germline development > gamete fusion > gamete fusion factor (DMP8-9) (1):
- TWI79G0839

Cell cycle organisation > germline development > gamete fusion > gamete adhesion factor (GEX2) (1):
TWI09G0094

Cell cycle organisation > germline development > gamete fusion > gamete interaction factor (EC1) (4):
TWI60G0213, TWI79G1743, TWI79G1366, TWI75G1603
